Organism: Aquilegia oxysepala
Source: MapMan bin assignment (PLAZA 5.0)

Genes assigned to this bin (1):
- Aqoxy3G00031

MapMan bin: RNA processing > pre-mRNA splicing > U6-associated LSm accessory ribonucleoprotein complex > component LSm8
Identifier: 16.2.3.8
Parent bin: RNA processing > pre-mRNA splicing > U6-associated LSm accessory ribonucleoprotein complex
